Thyroid hormone biosynthesis in Formicarius rufipectus

Class: Hormone biosynthesis. Proteins placed by automatic annotation (unreviewed entries).

Member: NAD(P)H oxidase (H2O2-forming) (EC 1.6.3.1). Genes: Duox2 (FORRUF_R13034, A0A7L0NXG4)
  NADH + O2 + H(+) = H2O2 + NAD(+) [RHEA:11264]
  NADPH + O2 + H(+) = H2O2 + NADP(+) [RHEA:11260]
